EMBL GEMs Erythrobacter flavus VG1: Murein Recycling
Organism: Erythrobacter flavus VG1
25 reactions and 18 genes.
The model file names no subsystems; reactions are grouped by the subsystem or pathway that their identifiers have in BiGG, VMH, KEGG or MetaCyc, so a group may be only a fragment of its pathway.

1. Murein D,D-endopeptidase (murein4px4px4p) (periplasm)
   H2O + Three disacharide linked murein units (tetrapeptide crosslinked tetrapeptide (A2pm->D-ala) & tetrapeptide corsslinked tetrapeptide (A2pm->D-ala)) (middle of chain) → Three disacharide linked murein units (tetrapeptide crosslinked tetrapeptide (A2pm->D-ala), one uncrosslinked tetrapaptide) (middle of chain)  (periplasm)

2. Murein lytic transglycosylase (murein4px4p4p) (periplasm)
   Three disacharide linked murein units (tetrapeptide crosslinked tetrapeptide (A2pm->D-ala), one uncrosslinked tetrapaptide) (middle of chain) → N-Acetyl-D-glucosamine(anhydrous)N-Acetylmuramyl-tetrapeptide + Two disacharide linked murein units, tetrapeptide corsslinked tetrapeptide (A2pm->D-ala) (middle of chain)  (periplasm)
   Genes: WP_050601845.1 or WP_094062879.1 or WP_094062990.1 or WP_094063078.1 or WP_094064028.1

3. N-Acetyl-D-glucosamine(anhydrous)N-Acetylmuramyl-tetrapeptide amidase (periplasm)
   N-Acetyl-D-glucosamine(anhydrous)N-Acetylmuramyl-tetrapeptide + H2O → L-alanine-D-glutamate-meso-2,6-diaminoheptanedioate-D-alanine + N-Acetyl-D-glucosamine(anhydrous)N-Acetylmuramic acid  (periplasm)
   Genes: WP_094064073.1

4. Tetrapeptide (LalaDgluMdapDala) transport via ABC system (periplasm)
   ATP [cytosol] + H2O [cytosol] + L-alanine-D-glutamate-meso-2,6-diaminoheptanedioate-D-alanine [periplasm] → L-alanine-D-glutamate-meso-2,6-diaminoheptanedioate-D-alanine [cytosol] + ADP [cytosol] + H+ [cytosol] + Phosphate [cytosol]

5. Tetrapeptide L,D-carboxypeptidase
   L-alanine-D-glutamate-meso-2,6-diaminoheptanedioate-D-alanine + H2O → L-alanine-D-glutamate-meso-2,6-diaminoheptanedioate + D-Alanine  (cytosol)
   Genes: WP_067500707.1 or WP_094063869.1

6. UDP-N-acetylmuramate:L-alanyl-gamma-D-glutamyl-meso-diaminopimelate ligase
   L-alanine-D-glutamate-meso-2,6-diaminoheptanedioate + ATP + UDP-N-acetylmuramate → ADP + H+ + Phosphate + UDP-N-acetylmuramoyl-L-alanyl-D-gamma-glutamyl-meso-2,6-diaminopimelate  (cytosol)

7. GlcNAc-anhMurNAc transport in via proton symport (periplasm)
   N-Acetyl-D-glucosamine(anhydrous)N-Acetylmuramic acid [periplasm] + H+ [periplasm] → N-Acetyl-D-glucosamine(anhydrous)N-Acetylmuramic acid [cytosol] + H+ [cytosol]
   Genes: WP_094062914.1

8. N-Acetyl-D-glucosamine(anhydrous)N-Acetylmuramyl beta -1,4-N-acetylglucosaminidase
   N-Acetyl-D-glucosamine(anhydrous)N-Acetylmuramic acid + H2O → N-Acetyl-D-glucosamine + 1,6-anhydrous-N-Acetylmuramate  (cytosol)
   Genes: WP_094063200.1 or WP_094063557.1

9. N-acetylglucosamine kinase, EC 2.7.1.59
   N-Acetyl-D-glucosamine + ATP → N-Acetyl-D-glucosamine 6-phosphate + ADP + H+  (cytosol)

10. 1,6-anhydrous-N-Acetylmuramate kinase
   1,6-anhydrous-N-Acetylmuramate + ATP + H2O → N-acetylmuramate 6-phosphate + ADP + H+  (cytosol)

11. GlcNAc-anhMurNAc tetrapeptide transport in via proton symport (periplasm)
   N-Acetyl-D-glucosamine(anhydrous)N-Acetylmuramyl-tetrapeptide [periplasm] + H+ [periplasm] → N-Acetyl-D-glucosamine(anhydrous)N-Acetylmuramyl-tetrapeptide [cytosol] + H+ [cytosol]
   Genes: WP_094062914.1

12. N-Acetyl-D-glucosamine(anhydrous)N-Acetylmuramyl-tetrapeptide amidase
   N-Acetyl-D-glucosamine(anhydrous)N-Acetylmuramyl-tetrapeptide + H2O → L-alanine-D-glutamate-meso-2,6-diaminoheptanedioate-D-alanine + N-Acetyl-D-glucosamine(anhydrous)N-Acetylmuramic acid  (cytosol)
   Genes: ACYX4I_RS11620 [WP_067463126_1]

13. N-Acetyl-D-glucosamine(anhydrous)N-Acetylmuramyl-tetrapeptide L,D-carboxypeptidase
   N-Acetyl-D-glucosamine(anhydrous)N-Acetylmuramyl-tetrapeptide + H2O → D-Alanine + N-Acetyl-D-glucosamine(anhydrous)N-Acetylmuramyl-tripeptide  (cytosol)
   Genes: WP_067500707.1 or WP_094063869.1

14. N-Acetyl-D-glucosamine(anhydrous)N-Acetylmuramyl-tripeptide amidase
   N-Acetyl-D-glucosamine(anhydrous)N-Acetylmuramyl-tripeptide + H2O → L-alanine-D-glutamate-meso-2,6-diaminoheptanedioate + N-Acetyl-D-glucosamine(anhydrous)N-Acetylmuramic acid  (cytosol)
   Genes: ACYX4I_RS11620 [WP_067463126_1]

15. N-Acetyl-D-glucosamine(anhydrous)N-Acetylmuramyl-tripeptide beta -1,4-N-acetylglucosaminidase
   N-Acetyl-D-glucosamine(anhydrous)N-Acetylmuramyl-tripeptide + H2O → N-Acetyl-D-glucosamine + 1,6-anhydrous-N-Acetylmuramyl-tripeptide  (cytosol)
   Genes: WP_094063200.1 or WP_094063557.1

16. Anhydrous-N-Acetylmuramyl-tripeptide amidase
   1,6-anhydrous-N-Acetylmuramyl-tripeptide + H2O → L-alanine-D-glutamate-meso-2,6-diaminoheptanedioate + 1,6-anhydrous-N-Acetylmuramate  (cytosol)
   Genes: ACYX4I_RS11620 [WP_067463126_1]

17. N-Acetyl-D-glucosamine(anhydrous)N-Acetylmuramyl-tetrapeptide beta -1,4-N-acetylglucosaminidase
   N-Acetyl-D-glucosamine(anhydrous)N-Acetylmuramyl-tetrapeptide + H2O → N-Acetyl-D-glucosamine + 1,6-anhydrous-N-Acetylmuramyl-tetrapeptide  (cytosol)
   Genes: WP_094063200.1 or WP_094063557.1

18. Anhydrous-N-Acetylmuramyl-tetrapeptide amidase
   1,6-anhydrous-N-Acetylmuramyl-tetrapeptide + H2O → L-alanine-D-glutamate-meso-2,6-diaminoheptanedioate-D-alanine + 1,6-anhydrous-N-Acetylmuramate  (cytosol)
   Genes: ACYX4I_RS11620 [WP_067463126_1]

19. Anhydrous-N-Acetylmuramyl-tetrapeptide L,D-carboxypeptidase
   1,6-anhydrous-N-Acetylmuramyl-tetrapeptide + H2O → D-Alanine + 1,6-anhydrous-N-Acetylmuramyl-tripeptide  (cytosol)
   Genes: WP_067500707.1 or WP_094063869.1

20. Murein D,D-endopeptidase (murein4px4p) (periplasm)
   H2O + Two disacharide linked murein units, tetrapeptide corsslinked tetrapeptide (A2pm->D-ala) (middle of chain) → Two linked disacharide tetrapeptide murein units (uncrosslinked, middle of chain)  (periplasm)

21. Murein lytic transglycosylase (murein4p4p) (periplasm)
   Two linked disacharide tetrapeptide murein units (uncrosslinked, middle of chain) → 2 N-Acetyl-D-glucosamine(anhydrous)N-Acetylmuramyl-tetrapeptide  (periplasm)
   Genes: WP_050601845.1 or WP_094062879.1 or WP_094062990.1 or WP_094063078.1 or WP_094064028.1

22. Murein L,D-endopeptidase (murein5px3p) (periplasm)
   H2O + Two disacharide linked murein units, pentapeptide corsslinked tripeptide (A2pm->A2pm) (middle of chain) → Two linked disacharide pentapeptide and tripeptide murein units (uncrosslinked, middle of chain)  (periplasm)
   Genes: WP_067465439.1 or WP_067675322.1 or WP_094062306.1 or WP_094063577.1 or WP_094063615.1 or WP_094063755.1

23. Murein lytic transglycosylase (murein4p3p) (periplasm)
   Two linked disacharide tetrapeptide and tripeptide murein units (uncrosslinked, middle of chain) → N-Acetyl-D-glucosamine(anhydrous)N-Acetylmuramyl-tripeptide + N-Acetyl-D-glucosamine(anhydrous)N-Acetylmuramyl-tetrapeptide  (periplasm)
   Genes: WP_050601845.1 or WP_094062879.1 or WP_094062990.1 or WP_094063078.1 or WP_094064028.1

24. GlcNAc-anhMurNAc tripeptide transport in via proton symport (periplasm)
   N-Acetyl-D-glucosamine(anhydrous)N-Acetylmuramyl-tripeptide [periplasm] + H+ [periplasm] → N-Acetyl-D-glucosamine(anhydrous)N-Acetylmuramyl-tripeptide [cytosol] + H+ [cytosol]
   Genes: WP_094062914.1

25. Murein lytic transglycosylase (murein3p3p) (periplasm)
   Two linked disacharide tripeptide murein units (uncrosslinked, middle of chain) → 2 N-Acetyl-D-glucosamine(anhydrous)N-Acetylmuramyl-tripeptide  (periplasm)
   Genes: WP_050601845.1 or WP_094062879.1 or WP_094062990.1 or WP_094063078.1 or WP_094064028.1

Genes: WP_067500707.1, WP_094063869.1, ACYX4I_RS11620, WP_094063200.1, WP_094063557.1, WP_094062914.1, WP_094064073.1, WP_067465439.1, WP_067675322.1, WP_094062306.1, WP_094063577.1, WP_094063615.1, WP_094063755.1, WP_050601845.1, WP_094062879.1, WP_094062990.1, WP_094063078.1, WP_094064028.1